A KEGG organism pathway
Organism: Buttiauxella sp. 3AFRM03 (Prokaryotes > Bacteria > Enterobacteria > Buttiauxella)
The steps and any description are KEGG's general ones. This genome's genes are matched to them by orthology.

[Reactions]
L-Tyrosine => L-Tyrosyl-tRNA(Tyr). ATP + L-Tyrosine + tRNA(Tyr) <=> AMP + Diphosphate + L-Tyrosyl-tRNA(Tyr) (R02918, EC 6.1.1.1). Catalysed by tyrosyl-tRNA synthetase: D8682_03970.
L-Alanine => L-Alanyl-tRNA. ATP + L-Alanine + tRNA(Ala) <=> AMP + Diphosphate + L-Alanyl-tRNA (R03038, EC 6.1.1.7). Catalysed by alanyl-tRNA synthetase: D8682_15745, D8682_20515.
L-Arginine => L-Arginyl-tRNA(Arg). ATP + L-Arginine + tRNA(Arg) <=> AMP + Diphosphate + L-Arginyl-tRNA(Arg) (R03646, EC 6.1.1.19). Catalysed by arginyl-tRNA synthetase: D8682_05235.
L-Asparagine => L-Asparaginyl-tRNA(Asn). ATP + L-Asparagine + tRNA(Asn) <=> AMP + Diphosphate + L-Asparaginyl-tRNA(Asn) (R03648, EC 6.1.1.22). Catalysed by asparaginyl-tRNA synthetase: D8682_07505.
L-Cysteine => L-Cysteinyl-tRNA(Cys). ATP + L-Cysteine + tRNA(Cys) <=> AMP + Diphosphate + L-Cysteinyl-tRNA(Cys) (R03650, EC 6.1.1.16). Catalysed by cysteinyl-tRNA synthetase: cysS (D8682_09865).
L-Glutamine => Glutaminyl-tRNA. ATP + L-Glutamine + tRNA(Gln) <=> AMP + Diphosphate + Glutaminyl-tRNA (R03652, EC 6.1.1.18). Catalysed by glutaminyl-tRNA synthetase: glnS (D8682_09025).
Glycine => Glycyl-tRNA(Gly). ATP + Glycine + tRNA(Gly) <=> AMP + Diphosphate + Glycyl-tRNA(Gly) (R03654, EC 6.1.1.14). Catalysed by glycyl-tRNA synthetase alpha chain: glyQ (D8682_16595); glycyl-tRNA synthetase beta chain: D8682_16600.
L-Histidine => L-Histidyl-tRNA(His). ATP + L-Histidine + tRNA(His) <=> AMP + Diphosphate + L-Histidyl-tRNA(His) (R03655, EC 6.1.1.21). Catalysed by histidyl-tRNA synthetase: D8682_21585.
L-Isoleucine => L-Isoleucyl-tRNA(Ile). ATP + L-Isoleucine + tRNA(Ile) <=> AMP + Diphosphate + L-Isoleucyl-tRNA(Ile) (R03656, EC 6.1.1.5). Catalysed by isoleucyl-tRNA synthetase: D8682_18970.
L-Leucine => L-Leucyl-tRNA. ATP + L-Leucine + tRNA(Leu) <=> AMP + Diphosphate + L-Leucyl-tRNA (R03657, EC 6.1.1.4). Catalysed by leucyl-tRNA synthetase: leuS (D8682_09200).
L-Lysine => L-Lysyl-tRNA. ATP + L-Lysine + tRNA(Lys) <=> AMP + Diphosphate + L-Lysyl-tRNA (R03658, EC 6.1.1.6). Catalysed by lysyl-tRNA synthetase, class II: lysS (D8682_09485), lysS (D8682_19630).
L-Methionine => L-Methionyl-tRNA. ATP + L-Methionine + tRNA(Met) <=> AMP + Diphosphate + L-Methionyl-tRNA (R03659, EC 6.1.1.10). Catalysed by methionyl-tRNA synthetase: D8682_23385.
L-Methionyl-tRNA + 10-Formyltetrahydrofolate <=> Tetrahydrofolate + N-Formylmethionyl-tRNA (R03940, EC 2.1.2.9). Catalysed by methionyl-tRNA formyltransferase: D8682_17535.
L-Phenylalanine => L-Phenylalanyl-tRNA(Phe). ATP + L-Phenylalanine + tRNA(Phe) <=> AMP + Diphosphate + L-Phenylalanyl-tRNA(Phe) (R03660, EC 6.1.1.20). Catalysed by phenylalanyl-tRNA synthetase alpha chain: D8682_25450; phenylalanyl-tRNA synthetase beta chain: D8682_25455.
L-Proline => L-Prolyl-tRNA(Pro). ATP + L-Proline + tRNA(Pro) <=> AMP + Diphosphate + L-Prolyl-tRNA(Pro) (R03661, EC 6.1.1.15). Catalysed by prolyl-tRNA synthetase: proS (D8682_10995).
L-Serine => L-Seryl-tRNA(Ser). ATP + L-Serine + tRNA(Ser) <=> AMP + Diphosphate + L-Seryl-tRNA(Ser) (R03662, EC 6.1.1.11). Catalysed by seryl-tRNA synthetase: D8682_07675.
L-Threonine => L-Threonyl-tRNA(Thr). ATP + L-Threonine + tRNA(Thr) <=> AMP + Diphosphate + L-Threonyl-tRNA(Thr) (R03663, EC 6.1.1.3). Catalysed by threonyl-tRNA synthetase: thrS (D8682_25425).
L-Tryptophan => L-Tryptophanyl-tRNA(Trp). ATP + L-Tryptophan + tRNA(Trp) <=> AMP + Diphosphate + L-Tryptophanyl-tRNA(Trp) (R03664, EC 6.1.1.2). Catalysed by tryptophanyl-tRNA synthetase: trpS (D8682_17110).
L-Valine => L-Valyl-tRNA(Val). ATP + L-Valine + tRNA(Val) <=> AMP + Diphosphate + L-Valyl-tRNA(Val) (R03665, EC 6.1.1.9). Catalysed by valyl-tRNA synthetase: D8682_18395.
L-Aspartate => L-Aspartyl-tRNA(Asp). tRNA(Asp) + L-Aspartate + ATP <=> L-Aspartyl-tRNA(Asp) + Diphosphate + AMP (R05577, EC 6.1.1.12). Catalysed by aspartyl-tRNA synthetase: aspS (D8682_04840).
L-Glutamate => L-Glutamyl-tRNA(Glu). tRNA(Glu) + L-Glutamate + ATP <=> L-Glutamyl-tRNA(Glu) + Diphosphate + AMP (R05578, EC 6.1.1.17). Catalysed by glutamyl-tRNA synthetase: D8682_21995.
L-Serine => L-Seryl-tRNA(Sec). ATP + L-Serine + tRNA(Sec) <=> AMP + Diphosphate + L-Seryl-tRNA(Sec) (R08218, EC 6.1.1.11). Catalysed by seryl-tRNA synthetase: D8682_07675.
L-Seryl-tRNA(Sec) => L-Selenocysteinyl-tRNA(Sec). L-Seryl-tRNA(Sec) + Selenophosphoric acid <=> L-Selenocysteinyl-tRNA(Sec) + Orthophosphate (R08219, EC 2.9.1.1). Catalysed by L-seryl-tRNA(Ser) seleniumtransferase: D8682_12845, D8682_16515.

[Other genes on the map]
D8682_10950: tRNA-Ala [K14218]
D8682_14395: tRNA-Ala [K14218]
D8682_14840: tRNA-Ala [K14218]
D8682_22005: tRNA-Ala [K14218]
D8682_22010: tRNA-Ala [K14218]
D8682_09395: tRNA-Arg [K14219]
D8682_14660: tRNA-Arg [K14219]
D8682_20530: tRNA-Arg [K14219]
D8682_20535: tRNA-Arg [K14219]
D8682_20540: tRNA-Arg [K14219]
D8682_20545: tRNA-Arg [K14219]
D8682_22255: tRNA-Arg [K14219]
D8682_05990: tRNA-Asn [K14220]
D8682_06040: tRNA-Asn [K14220]
D8682_06405: tRNA-Asn [K14220]
D8682_24435: tRNA-Asn [K14220]
D8682_10880: tRNA-Asp [K14221]
D8682_10935: tRNA-Asp [K14221]
D8682_14825: tRNA-Asp [K14221]
D8682_05950: tRNA-Cys [K14222]
D8682_09070: tRNA-Gln [K14223]
D8682_09075: tRNA-Gln [K14223]
D8682_09085: tRNA-Gln [K14223]
D8682_12455: tRNA-Glu [K14224]
D8682_14185: tRNA-Glu [K14224]
D8682_15420: tRNA-Glu [K14224]
D8682_17585: tRNA-Glu [K14224]
D8682_21185: tRNA-Glu [K14224]
D8682_05955: tRNA-Gly [K14225]
D8682_06780: tRNA-Gly [K14225]
D8682_13315: tRNA-Gly [K14225]
D8682_13320: tRNA-Gly [K14225]
D8682_13325: tRNA-Gly [K14225]
D8682_14355: tRNA-Gly [K14225]
D8682_19640: tRNA-Gly [K14225]
D8682_14655: tRNA-His [K14226]
D8682_10955: tRNA-Ile [K14227]
D8682_14400: tRNA-Ile [K14227]
D8682_14845: tRNA-Ile [K14227]
D8682_05945: tRNA-Leu [K14228]
D8682_09065: tRNA-Leu [K14228]
D8682_12580: tRNA-Leu [K14228]
D8682_14650: tRNA-Leu [K14228]
D8682_18145: tRNA-Leu [K14228]
D8682_18680: tRNA-Leu [K14228]
D8682_18685: tRNA-Leu [K14228]
D8682_18690: tRNA-Leu [K14228]
D8682_21975: tRNA-Lys [K14229]
D8682_22870: tRNA-Lys [K14229]
D8682_22875: tRNA-Lys [K14229]
D8682_22880: tRNA-Lys [K14229]
D8682_22895: tRNA-Lys [K14229]
D8682_06790: tRNA-Met [K14230]
D8682_09060: tRNA-Met [K14230]
D8682_09080: tRNA-Met [K14230]
D8682_12155: tRNA-Met [K14230]
D8682_18150: tRNA-Met [K14230]
D8682_20125: tRNA-Met [K14230]
D8682_20130: tRNA-Met [K14230]
D8682_20135: tRNA-Met [K14230]
D8682_11670: tRNA-Phe [K14231]
D8682_13465: tRNA-Phe [K14231]
D8682_14645: tRNA-Pro [K14232]
D8682_15855: tRNA-Pro [K14232]
D8682_22990: tRNA-Pro [K14232]
D8682_07080: tRNA-Ser [K14233]
D8682_07100: tRNA-Ser [K14233]
D8682_07315: tRNA-Ser [K14233]
D8682_07320: tRNA-Ser [K14233]
D8682_20525: tRNA-Ser [K14233]
D8682_06785: tRNA-Thr [K14234]
D8682_14350: tRNA-Thr [K14234]
D8682_14365: tRNA-Thr [K14234]
D8682_17600: tRNA-Thr [K14234]
D8682_24760: tRNA-Thr [K14234]
D8682_14820: tRNA-Trp [K14235]
D8682_14360: tRNA-Tyr [K14236]
D8682_26005: tRNA-Tyr [K14236]
D8682_26010: tRNA-Tyr [K14236]
D8682_04130: tRNA-Val [K14237]
D8682_04135: tRNA-Val [K14237]
D8682_21980: tRNA-Val [K14237]
D8682_21985: tRNA-Val [K14237]
D8682_21990: tRNA-Val [K14237]
D8682_22890: tRNA-Val [K14237]
D8682_16890: tRNA-Sec [K14238]

This pathway is Aminoacyl-tRNA biosynthesis - Buttiauxella sp. 3AFRM03.
KEGG pathway buf00970
Class: Genetic Information Processing > Translation
